Riboflavin metabolism - Chryseobacterium indoltheticum
KEGG pathway cil00740
Organism: Chryseobacterium indoltheticum (Prokaryotes > Bacteria > Bacteroidota > Chryseobacterium)
Projected from a reference pathway through KEGG orthologs, so not all of it need apply to this organism.
Class: Metabolism > Metabolism of cofactors and vitamins

Riboflavin biosynthesis, plants and bacteria, GTP => riboflavin/FMN/FAD (module M00125, partly present):
(1) GTP => 2,5-Diamino-6-(5-phospho-D-ribosylamino)pyrimidin-4(3H)-one. GTP + 4 H2O <=> Formate + 2,5-Diamino-6-(5-phospho-D-ribosylamino)pyrimidin-4(3H)-one + 2 Orthophosphate (R00425, EC 3.5.4.25). Catalysed by GTP cyclohydrolase II: ribA (EG358_03925); 3,4-dihydroxy 2-butanone 4-phosphate synthase / GTP cyclohydrolase II: ribB (EG358_17780).
(2) 2,5-Diamino-6-(5-phospho-D-ribosylamino)pyrimidin-4(3H)-one => 5-Amino-6-(5'-phosphoribosylamino)uracil. 2,5-Diamino-6-(5-phospho-D-ribosylamino)pyrimidin-4(3H)-one + H2O <=> 5-Amino-6-(5'-phosphoribosylamino)uracil + Ammonia (R03459, EC 3.5.4.26). Catalysed by diaminohydroxyphosphoribosylaminopyrimidine deaminase / 5-amino-6-(5-phosphoribosylamino)uracil reductase: ribD (EG358_04455).
(3) 5-Amino-6-(5'-phosphoribosylamino)uracil => 5-Amino-6-(5'-phospho-D-ribitylamino)uracil. 5-Amino-6-(5'-phospho-D-ribitylamino)uracil + NADP+ <=> 5-Amino-6-(5'-phosphoribosylamino)uracil + NADPH + H+ (R03458, EC 1.1.1.193). Catalysed by diaminohydroxyphosphoribosylaminopyrimidine deaminase / 5-amino-6-(5-phosphoribosylamino)uracil reductase: ribD.
(4) 5-Amino-6-(5'-phospho-D-ribitylamino)uracil => 5-Amino-6-(1-D-ribitylamino)uracil. Reaction R07280. No gene is listed for this step.
(5) New starting compound: D-Ribulose 5-phosphate => L-3,4-Dihydroxybutan-2-one 4-phosphate. D-Ribulose 5-phosphate <=> L-3,4-Dihydroxybutan-2-one 4-phosphate + Formate (R07281, EC 4.1.99.12). Catalysed by 3,4-dihydroxy 2-butanone 4-phosphate synthase / GTP cyclohydrolase II: ribB.
(6) 5-Amino-6-(1-D-ribitylamino)uracil + L-3,4-Dihydroxybutan-2-one 4-phosphate => 6,7-Dimethyl-8-(D-ribityl)lumazine. 5-Amino-6-(1-D-ribitylamino)uracil + L-3,4-Dihydroxybutan-2-one 4-phosphate <=> 6,7-Dimethyl-8-(D-ribityl)lumazine + 2 H2O + Orthophosphate (R04457, EC 2.5.1.78). Catalysed by 6,7-dimethyl-8-ribityllumazine synthase: EG358_02105.
(7) 6,7-Dimethyl-8-(D-ribityl)lumazine => Riboflavin. 2 6,7-Dimethyl-8-(D-ribityl)lumazine <=> Riboflavin + 5-Amino-6-(1-D-ribitylamino)uracil (R00066, EC 2.5.1.9). Catalysed by riboflavin synthase: EG358_19135.
(8) Riboflavin => FMN. ATP + Riboflavin <=> ADP + FMN (R00549, EC 2.7.1.26). Catalysed by riboflavin kinase / FMN adenylyltransferase: EG358_12145.
(9) FMN => FAD. ATP + FMN <=> Diphosphate + FAD (R00161, EC 2.7.7.2). Catalysed by riboflavin kinase / FMN adenylyltransferase: EG358_12145.

Further reactions:
- Prenol => Dimethylallyl phosphate. Prenol + ATP <=> Dimethylallyl phosphate + ADP (R12897, EC 2.7.1.-). Catalysed by hydroxyethylthiazole kinase: EG358_15660.
